A KEGG organism pathway
Organism: Luteimonas yindakuii (Prokaryotes > Bacteria > other Gammaproteobacteria > Luteimonas)
Projected from a reference pathway through KEGG orthologs, so not all of it need apply to this organism.

[Reactions]
* Sulfate <=> Adenylyl sulfate. ATP + Sulfate <=> Diphosphate + Adenylyl sulfate (R00529, EC 2.7.7.4). Catalysed by bifunctional enzyme CysN/CysC: cysC (E5843_04680); sulfate adenylyltransferase subunit 2: cysD (E5843_04675).
* Adenylyl sulfate => 3'-Phosphoadenylyl sulfate. ATP + Adenylyl sulfate <=> ADP + 3'-Phosphoadenylyl sulfate (R00509, EC 2.7.1.25). Catalysed by bifunctional enzyme CysN/CysC: cysC.
* 3-(Methylthio)propanoyl-CoA => 3-(Methylthio)acryloyl-CoA. 3-(Methylthio)propanoyl-CoA + Acceptor <=> 3-(Methylthio)acryloyl-CoA + Reduced acceptor (R11130, EC 1.3.99.41). Catalysed by 3-(methylsulfanyl)propanoyl-CoA dehydrogenase: E5843_10710.
* O-Acetyl-L-serine + Hydrogen sulfide => L-Cysteine. O-Acetyl-L-serine + Hydrogen sulfide <=> L-Cysteine + Acetate (R00897, EC 2.5.1.47). Catalysed by cysteine synthase: cysK (E5843_04190), E5843_12185.
* 3'-Phosphoadenylyl sulfate => Adenylyl sulfate. 3'-Phosphoadenylyl sulfate + H2O <=> Adenylyl sulfate + Orthophosphate (R00508, EC 3.1.3.7). Catalysed by 3'(2'), 5'-bisphosphate nucleotidase: cysQ (E5843_11935).
* O-Succinyl-L-homoserine + Hydrogen sulfide => Succinate + L-Homocysteine. O-Succinyl-L-homoserine + Hydrogen sulfide <=> L-Homocysteine + Succinate (R01288, EC 2.5.1.48). Catalysed by cystathionine gamma-synthase: E5843_03850.
* Sulfite => Sulfate. Sulfite + Quinone + H2O <=> Sulfate + Hydroquinone (R11487, EC 1.8.5.6). Catalysed by sulfite dehydrogenase (quinone) subunit SoeC: E5843_01945.
* Thiosulfate => Sulfite. Thiosulfate + Cyanide ion <=> Sulfite + Thiocyanate (R01931, EC 2.8.1.1). Catalysed by thiosulfate/3-mercaptopyruvate sulfurtransferase: E5843_09980.
* L-Homoserine => O-Succinyl-L-homoserine. Succinyl-CoA + L-Homoserine <=> CoA + O-Succinyl-L-homoserine (R01777, EC 2.3.1.46). Catalysed by homoserine O-acetyltransferase/O-succinyltransferase: E5843_06380.

The pathway described above: Sulfur metabolism - Luteimonas yindakuii
KEGG pathway lus00920
Class: Metabolism > Energy metabolism
